MED14: predicted functional interactions
Reactome functional interaction network. Organism: Homo sapiens.

- MED14 has a predicted functional interaction (classifier score) with ACTL6A (0.91), BRD4 (0.89), CCNH (0.96), CDC73 (0.89), CDK7 (0.94), CTDP1 (0.89), ELF1 (0.89), ELP3 (0.89), ERCC2 (0.94), ESRRB (0.92), GFI1B (0.89), GTF2A1 (0.94), GTF2A2 (0.98), GTF2B (0.94), GTF2F1 (0.94), GTF2F2 (0.98), GTF2H1 (0.91), GTF2H2 (0.94), GTF2H4 (0.90), HIVEP2 (0.89), HSF1 (0.89), KAT2A (0.95), LMO2 (0.94), MBD2 (0.89), MED12L (0.93), MEN1 (0.89), MNAT1 (0.94), MTF1 (0.92), NELFA (0.90), NR1I3 (0.94), PELP1 (0.92), POLR2A (0.96), POLR2B (0.89), POLR2C (0.92), POLR2E (0.90), POLR2F (0.90), POLR2G (0.93), POLR2I (0.95), POLR2J (0.92), PTOV1 (0.88), RBBP8 (0.89), RPAP2 (0.89), SMARCD2 (0.91), SPEN (0.88), STAT2 (0.89), TADA2A (0.94), TADA2B (0.89), TAF1 (0.92), TAF10 (0.89), TAF11 (0.91), TAF12 (0.89), TAF13 (0.89), TAF2 (0.94), TAF4 (0.91), TAF5 (0.89), TAF6 (0.93), TAF7 (0.89), TAF8 (0.91), TBP (0.94), TCEA1 (0.92), TCEA2 (0.92), THRA (0.89), TP53BP1 (0.91), TRIM28 (0.89), TRRAP (0.91).